Multi-process regulation > TOR (Target Of Rapamycin) signalling > protein kinase (YAK1)
Chara braunii, MapMan bin assignment (PLAZA 5.0)

Identifier: 27.10.3
Parent bin: Multi-process regulation > TOR (Target Of Rapamycin) signalling

Genes assigned to this bin (1):
- CBR_g30605
